Sulfur relay system - Qipengyuania citrea
KEGG pathway qci04122
Organism: Qipengyuania citrea (Prokaryotes > Bacteria > Alphaproteobacteria > Qipengyuania)
Projected from a reference pathway through KEGG orthologs, so not all of it need apply to this organism.
Class: Genetic Information Processing > Folding, sorting and degradation

Ubiquitin and ubiquitin-like proteins (Ubls) are signalling messengers that control many cellular functions, such as cell proliferation, apoptosis, and DNA repair. It is suggested that Ub-protein modification evolved from prokaryotic sulfurtransfer systems. Molybdenum cofactor (Moco) and thiamin are sulfur-containing cofactors whose biosynthesis includes a key sulfur transfer step that uses unique sulfur carrier proteins, MoaD and ThiS. Ubiquitin, MoaD, and ThiS are all structurally related proteins whose C-termini are activated through adenylation by homologous E1-like enzymes. s2T biosynthesis may share similar chemistry with Moco and thiamin synthesis. In Saccharomyces cerevisiae, Urm1 and Uba4 function as part of a ubl protein conjugation system, though they have sequence homology to bacterial sulfur-transfer enzymes and the ability to function in sulfur transfer.

Interactions and regulation (reference wiring, genes placed by orthology)
- NCF85_02690 [iscS]/NCF85_02695 [iscS]/NCF85_12960 [iscS] activates NCF85_09940 [TST].
- NCF85_09340 [moaD] binds NCF85_00900 [moeB].
- NCF85_09340 [moaD] activates NCF85_09335 [MOCS2B].
- NCF85_02690 [iscS]/NCF85_02695 [iscS]/NCF85_12960 [iscS] activates NCF85_00900 [moeB].

Genes
- NCF85_02690: aminotransferase class V-fold PLP-dependent enzyme [K04487; EC 2.8.1.7]
- NCF85_02695: cysteine desulfurase [K04487; EC 2.8.1.7]
- NCF85_12960: cysteine desulfurase [K04487; EC 2.8.1.7]
- NCF85_09940: sulfurtransferase [K01011; EC 2.8.1.1, 2.8.1.2]
- mnmA (NCF85_14420): tRNA 2-thiouridine(34) synthase MnmA [K00566; EC 2.8.1.13]
- NCF85_09335: molybdenum cofactor biosynthesis protein MoaE [K03635; EC 2.8.1.12]
- moaA (NCF85_01010): GTP 3',8-cyclase MoaA [K03639; EC 4.1.99.22]
- NCF85_09340: MoaD/ThiS family protein [K03636]
- NCF85_00900: HesA/MoeB/ThiF family protein [K21029; EC 2.7.7.80]
- moaC (NCF85_04480): cyclic pyranopterin monophosphate synthase MoaC [K03637; EC 4.6.1.17]
- moaB (NCF85_06925): molybdenum cofactor biosynthesis protein B [K03638; EC 2.7.7.75]
